# Glyoxylate and dicarboxylate metabolism - Pseudomonas phoenicis 1P02AnB
KEGG pathway pphz00630
Organism: Pseudomonas phoenicis 1P02AnB
The steps and any description are KEGG's general ones. This genome's genes are matched to them by orthology.
Only part of this genome's gene assignments is listed here.
Class: Metabolism > Carbohydrate metabolism

Reactions
Glycine => Ammonia. Glycine + Tetrahydrofolate + NAD+ <=> 5,10-Methylenetetrahydrofolate + Ammonia + CO2 + NADH + H+ (R01221, EC 1.4.1.27). Catalysed by dihydrolipoyl dehydrogenase: lpdA (AA0Z93_01445), lpdA (AA0Z93_16230); glycine cleavage system T protein (aminomethyltransferase): gcvT (AA0Z93_06750), gcvT (AA0Z93_11995).
Citrate <=> cis-Aconitate. Citrate <=> cis-Aconitate + H2O (R01325, EC 4.2.1.3). Catalysed by aconitate hydratase 2 / 2-methylisocitrate dehydratase: acnB (AA0Z93_21200).
cis-Aconitate <=> Isocitrate. Isocitrate <=> cis-Aconitate + H2O (R01900, EC 4.2.1.3). Catalysed by aconitate hydratase 2 / 2-methylisocitrate dehydratase: acnB.
Isocitrate => Glyoxylate. Isocitrate <=> Succinate + Glyoxylate (R00479, EC 4.1.3.1). Catalysed by isocitrate/methylisocitrate lyase: aceA (AA0Z93_21010).
Hydroxypyruvate <=> 2-Hydroxy-3-oxopropanoate (R01394, EC 5.3.1.22). Catalysed by hydroxypyruvate isomerase: hyi (AA0Z93_00845).
Acetate => Acetyl-CoA. ATP + Acetate + CoA <=> AMP + Diphosphate + Acetyl-CoA (R00235, EC 6.2.1.1). Catalysed by acetyl-CoA synthetase: acs (AA0Z93_01610).
4-Hydroxy-2-oxoglutarate <=> Pyruvate + Glyoxylate (R00470, EC 4.1.3.42). Catalysed by 2-dehydro-3-deoxyphosphogluconate aldolase / (4S)-4-hydroxy-2-oxoglutarate aldolase: AA0Z93_12115.
N-Formylderivatives => Formate. 10-Formyltetrahydrofolate + H2O <=> Formate + Tetrahydrofolate (R00944, EC 3.5.1.10). Catalysed by formyltetrahydrofolate deformylase: purU (AA0Z93_05590), purU (AA0Z93_12850), purU (AA0Z93_20255).
